Organism: Homo sapiens

Predicted complexes listed under this subunit:
POLR3G, CTPS1, RRP12, POLR3C, [this subunit], RBM28 [Havugimana2012]

Subunit: POLR3F